Mismatch repair - Roseivirga spongicola
KEGG pathway rsr03430
Organism: Roseivirga spongicola (Prokaryotes > Bacteria > Bacteroidota > Roseivirga)
Derived from the reference map by orthology, which does not show that the pathway is active here.
Class: Genetic Information Processing > Replication and repair

## Genes
* mutS (T7867_04920): DNA mismatch repair protein MutS [K03555]
* T7867_01310: endonuclease MutS2 [K07456]
* mutL (T7867_07900): DNA mismatch repair endonuclease MutL [K03572]
* T7867_09930: 3'-5' exonuclease [K03657; EC 5.6.2.4]
* xseA (T7867_12830): exodeoxyribonuclease VII large subunit [K03601; EC 3.1.11.6]
* xseB (T7867_12825): exodeoxyribonuclease VII small subunit [K03602; EC 3.1.11.6]
* recJ (T7867_06060): single-stranded-DNA-specific exonuclease RecJ [K07462; EC 3.1.-.-]
* T7867_02360: single-stranded DNA-binding protein [K03111]
* T7867_03860: single-stranded DNA-binding protein [K03111]
* T7867_04740: single-stranded DNA-binding protein [K03111]
* ssb (T7867_11090): single-stranded DNA-binding protein [K03111]
* ssb (T7867_18725): single-stranded DNA-binding protein [K03111]
* dnaE (T7867_02820): DNA polymerase III subunit alpha [K02337; EC 2.7.7.7]
* dnaE (T7867_17980): DNA polymerase III subunit alpha [K02337; EC 2.7.7.7]
* dnaN (T7867_09865): DNA polymerase III subunit beta [K02338; EC 2.7.7.7]
* dnaX (T7867_09055): DNA polymerase III subunit gamma/tau [K02343; EC 2.7.7.7]
* holA (T7867_15715): DNA polymerase III subunit delta [K02340; EC 2.7.7.7]
* T7867_05005: DNA polymerase III subunit delta [K02341; EC 2.7.7.7]
* T7867_12815: exonuclease domain-containing protein [K02342; EC 2.7.7.7]
* T7867_16330: exonuclease domain-containing protein [K02342; EC 2.7.7.7]
* T7867_17840: 3'-5' exonuclease [K02342; EC 2.7.7.7]
* ligA (T7867_12820): NAD-dependent DNA ligase LigA [K01972; EC 6.5.1.2]
